Organism: Bifidobacterium callitrichidarum. Proteins placed by automatic annotation (unreviewed entries).

Sub-pathway: 2-amino-4-hydroxy-6-hydroxymethyl-7,8-dihydropteridine diphosphate from 7,8-dihydroneopterin triphosphate
Step 4 of 4: 2-amino-4-hydroxy-6-hydroxymethyldihydropteridine diphosphokinase (EC 2.7.6.3); dihydroneopterin aldolase (EC 4.1.2.25). Genes: DF196_10615 (A0A2U2N3P7)
  6-hydroxymethyl-7,8-dihydropterin + ATP = (7,8-dihydropterin-6-yl)methyl diphosphate + AMP + H(+) [RHEA:11412]
  7,8-dihydroneopterin = 6-hydroxymethyl-7,8-dihydropterin + glycolaldehyde [RHEA:10540]

Sub-pathway: 7,8-dihydrofolate from 2-amino-4-hydroxy-6-hydroxymethyl-7,8-dihydropteridine diphosphate and 4-aminobenzoate
Step 1 of 2: dihydropteroate synthase (EC 2.5.1.15). Genes: folP (DF196_10610, A0A2U2N3I9)
  (7,8-dihydropterin-6-yl)methyl diphosphate + 4-aminobenzoate = 7,8-dihydropteroate + diphosphate [RHEA:19949]

Not placed at a step:
Other members. Genes: DF196_02785 (A0A2U2NBM7)

Pathway: tetrahydrofolate biosynthesis (cofactor biosynthesis) in Bifidobacterium callitrichidarum.
